Pathway: Biotin metabolism - Rahnella inusitata
KEGG pathway riu00780
Organism: Rahnella inusitata (Prokaryotes > Bacteria > Enterobacteria > Rahnella)
Derived from the reference map by orthology, which does not show that the pathway is active here.
Class: Metabolism > Metabolism of cofactors and vitamins

[Biotin biosynthesis, pimeloyl-ACP/CoA => biotin (module M00123, complete in this genome)]
1. Pimeloyl-[acyl-carrier protein] => 8-Amino-7-oxononanoate. Pimeloyl-[acyl-carrier protein] + L-Alanine <=> 8-Amino-7-oxononanoate + Acyl-carrier protein + CO2 (R10124, EC 2.3.1.47). Catalysed by 8-amino-7-oxononanoate synthase: bioF (I2123_08525).
2. New starting compound: Pimeloyl-CoA => 8-Amino-7-oxononanoate. Pimeloyl-CoA + L-Alanine <=> 8-Amino-7-oxononanoate + CoA + CO2 (R03210, EC 2.3.1.47). Catalysed by 8-amino-7-oxononanoate synthase: bioF.
3. 8-Amino-7-oxononanoate => 7,8-Diaminononanoate. S-Adenosyl-L-methionine + 8-Amino-7-oxononanoate <=> S-Adenosyl-4-methylthio-2-oxobutanoate + 7,8-Diaminononanoate (R03231, EC 2.6.1.62). Catalysed by adenosylmethionine---8-amino-7-oxononanoate aminotransferase: bioA (I2123_08515).
4. 7,8-Diaminononanoate => Dethiobiotin. ATP + 7,8-Diaminononanoate + CO2 <=> ADP + Orthophosphate + Dethiobiotin (R03182, EC 6.3.3.3). Catalysed by dethiobiotin synthetase: bioD (I2123_08535), bioD (I2123_13490).
5. Dethiobiotin => Biotin. Dethiobiotin + Sulfur donor + 2 S-Adenosyl-L-methionine + 2 e- + 2 H+ <=> Biotin + 2 L-Methionine + 2 5'-Deoxyadenosine (R01078, EC 2.8.1.6). Catalysed by biotin synthase: bioB (I2123_08520).

[Pimeloyl-ACP biosynthesis, BioC-BioH pathway, malonyl-ACP => pimeloyl-ACP (module M00572, partly present)]
1. Malonyl-[acyl-carrier protein] => Malonyl-[acp] methyl ester. S-Adenosyl-L-methionine + Malonyl-[acyl-carrier protein] <=> S-Adenosyl-L-homocysteine + Malonyl-[acp] methyl ester (R09543, EC 2.1.1.197). Catalysed by malonyl-CoA O-methyltransferase: bioC (I2123_08530).
2. Malonyl-[acp] methyl ester => 3-Ketoglutaryl-[acp] methyl ester. Malonyl-[acp] methyl ester + Malonyl-[acyl-carrier protein] <=> 3-Ketoglutaryl-[acp] methyl ester + CO2 + Acyl-carrier protein (R10115, EC 2.3.1.179, 2.3.1.41). Catalysed by 3-oxoacyl-[acyl-carrier-protein] synthase I: I2123_06555, fabB (I2123_08095); 3-oxoacyl-[acyl-carrier-protein] synthase II: fabF (I2123_01660), I2123_06570, fabF (I2123_09475), I2123_22520.
3. 3-Ketoglutaryl-[acp] methyl ester => 3-Hydroxyglutaryl-[acp] methyl ester. 3-Ketoglutaryl-[acp] methyl ester + NADPH + H+ <=> 3-Hydroxyglutaryl-[acp] methyl ester + NADP+ (R10116, EC 1.1.1.100). Catalysed by 3-oxoacyl-[acyl-carrier protein] reductase: I2123_00050, fabG (I2123_06565), fabG (I2123_09465), I2123_12395, I2123_21910, fabG (I2123_22535).
4. 3-Hydroxyglutaryl-[acp] methyl ester => Enoylglutaryl-[acp] methyl ester. 3-Hydroxyglutaryl-[acp] methyl ester <=> Enoylglutaryl-[acp] methyl ester + H2O (R10117, EC 4.2.1.59). Catalysed by 3-hydroxyacyl-[acyl-carrier-protein] dehydratase: fabZ (I2123_06350).
5. Enoylglutaryl-[acp] methyl ester => Glutaryl-[acp] methyl ester. Reaction R10118. No gene is listed for this step.
6. Glutaryl-[acp] methyl ester => 3-Ketopimeloyl-[acp] methyl ester. Glutaryl-[acp] methyl ester + Malonyl-[acyl-carrier protein] <=> 3-Ketopimeloyl-[acp] methyl ester + CO2 + Acyl-carrier protein (R10119, EC 2.3.1.179, 2.3.1.41). Catalysed by 3-oxoacyl-[acyl-carrier-protein] synthase I: I2123_06555, fabB; 3-oxoacyl-[acyl-carrier-protein] synthase II: fabF, I2123_06570, I2123_22520.
7. 3-Ketopimeloyl-[acp] methyl ester => 3-Hydroxypimeloyl-[acp] methyl ester. 3-Ketopimeloyl-[acp] methyl ester + NADPH + H+ <=> 3-Hydroxypimeloyl-[acp] methyl ester + NADP+ (R10120, EC 1.1.1.100). Catalysed by 3-oxoacyl-[acyl-carrier protein] reductase: I2123_00050, fabG, I2123_12395, I2123_21910.
8. 3-Hydroxypimeloyl-[acp] methyl ester => Enoylpimeloyl-[acp] methyl ester. 3-Hydroxypimeloyl-[acp] methyl ester <=> Enoylpimeloyl-[acp] methyl ester + H2O (R10121, EC 4.2.1.59). Catalysed by 3-hydroxyacyl-[acyl-carrier-protein] dehydratase: fabZ.
9. Enoylpimeloyl-[acp] methyl ester => Pimeloyl-[acyl-carrier protein] methyl ester. Reaction R10122. No gene is listed for this step.
10. Pimeloyl-[acyl-carrier protein] methyl ester => Pimeloyl-[acyl-carrier protein]. Pimeloyl-[acyl-carrier protein] methyl ester + H2O <=> Pimeloyl-[acyl-carrier protein] + Methanol (R09725, EC 3.1.1.85). Catalysed by pimeloyl-[acyl-carrier protein] methyl ester esterase: bioH (I2123_03005).

[Further reactions]
* 8-Amino-7-(carboxyamino)nonanoate => Dethiobiotin. 8-Amino-7-(carboxyamino)nonanoate + ATP <=> Dethiobiotin + ADP + Orthophosphate (R12934, EC 6.3.3.3). Catalysed by dethiobiotin synthetase: bioD.
* Biotin => Biotinyl-5'-AMP. ATP + Biotin <=> Diphosphate + Biotinyl-5'-AMP (R01074, EC 6.3.4.15). Catalysed by BirA family transcriptional regulator, biotin operon repressor / biotin---[acetyl-CoA-carboxylase] ligase: birA (I2123_00395).
* Biotinyl-5'-AMP => Holo-[carboxylase]. Biotinyl-5'-AMP + Apo-[carboxylase] <=> AMP + Holo-[carboxylase] (R05145, EC 6.3.4.15). Catalysed by BirA family transcriptional regulator, biotin operon repressor / biotin---[acetyl-CoA-carboxylase] ligase: birA.
* Biotin sulfoxide => Biotin. Biotin sulfoxide + NADPH + H+ <=> Biotin + NADP+ + H2O (R10127, EC 1.-.-.-). Catalysed by biotin/methionine sulfoxide reductase: I2123_06095, I2123_13225.

[Other genes on the map]
* I2123_25125: pyridoxal phosphate-dependent aminotransferase family protein [K00654; EC 2.3.1.50]

[Modules complete in this genome]
* Biotin biosynthesis, pimeloyl-ACP/CoA => biotin (M00123)
